Peptidoglycan biosynthesis in Novacetimonas cocois

Class: Cell wall biogenesis. Proteins placed by automatic annotation (unreviewed entries).

Member: D-alanine--D-alanine ligase (EC 6.3.2.4). Genes: ddl (NJLHNGOC_13685, A0A365YT23)
  2 D-alanine + ATP = D-alanyl-D-alanine + ADP + phosphate + H(+) [RHEA:11224]
Member: UDP-N-acetylmuramate dehydrogenase (EC 1.3.1.98). Genes: murB (NJLHNGOC_13690, A0A365YTE2)
  UDP-N-acetyl-alpha-D-muramate + NADP(+) = UDP-N-acetyl-3-O-(1-carboxyvinyl)-alpha-D-glucosamine + NADPH + H(+) [RHEA:12248]
Member: glutamate racemase (EC 5.1.1.3). Genes: murI (NJLHNGOC_12460, A0A365YSF4)
  L-glutamate = D-glutamate [RHEA:12813]
Member: UDP-N-acetylmuramoyl-L-alanine--D-glutamate ligase (EC 6.3.2.9). Genes: murD (NJLHNGOC_13710, A0A365YRB0)
  UDP-N-acetyl-alpha-D-muramoyl-L-alanine + D-glutamate + ATP = UDP-N-acetyl-alpha-D-muramoyl-L-alanyl-D-glutamate + ADP + phosphate + H(+) [RHEA:16429]
Member: UDP-N-acetylglucosamine 1-carboxyvinyltransferase (EC 2.5.1.7). Genes: murA (NJLHNGOC_04030, A0A365YZ48)
  phosphoenolpyruvate + UDP-N-acetyl-alpha-D-glucosamine = UDP-N-acetyl-3-O-(1-carboxyvinyl)-alpha-D-glucosamine + phosphate [RHEA:18681]
Member: UDP-N-acetylmuramate--L-alanine ligase (EC 6.3.2.8). Genes: murC (NJLHNGOC_13695, A0A365YR52)
  UDP-N-acetyl-alpha-D-muramate + L-alanine + ATP = UDP-N-acetyl-alpha-D-muramoyl-L-alanine + ADP + phosphate + H(+) [RHEA:23372]
Member: UDP-N-acetylmuramoyl-L-alanyl-D-glutamate--2,6-diaminopimelate ligase (EC 6.3.2.13). Genes: murE (NJLHNGOC_13725, A0A365YR42)
  UDP-N-acetyl-alpha-D-muramoyl-L-alanyl-D-glutamate + meso-2,6-diaminopimelate + ATP = UDP-N-acetyl-alpha-D-muramoyl-L-alanyl-gamma-D-glutamyl-meso-2,6-diaminopimelate + ADP + phosphate + H(+) [RHEA:23676]
Member: peptidoglycan glycosyltransferase (EC 2.4.99.28). Genes: NJLHNGOC_10150 (A0A365YTY9), mrdB (NJLHNGOC_07800, A0A365YVK0)
  [GlcNAc-(1->4)-Mur2Ac(oyl-L-Ala-gamma-D-Glu-L-Lys-D-Ala-D-Ala)](n)-di-trans,octa-cis-undecaprenyl diphosphate + beta-D-GlcNAc-(1->4)-Mur2Ac(oyl-L-Ala-gamma-D-Glu-L-Lys-D-Ala-D-Ala)-di-trans,octa-cis-undecaprenyl diphosphate = [GlcNAc-(1->4)-Mur2Ac(oyl-L-Ala-gamma-D-Glu-L-Lys-D-Ala-D-Ala)](n+1)-di-trans,octa-cis-undecaprenyl diphosphate + di-trans,octa-cis-undecaprenyl diphosphate + H(+) [RHEA:23708]
Member: UDP-N-acetylmuramoyl-tripeptide--D-alanyl-D-alanine ligase (EC 6.3.2.10). Genes: murF (NJLHNGOC_13720, A0A365YSQ4)
  D-alanyl-D-alanine + UDP-N-acetyl-alpha-D-muramoyl-L-alanyl-gamma-D-glutamyl-meso-2,6-diaminopimelate + ATP = UDP-N-acetyl-alpha-D-muramoyl-L-alanyl-gamma-D-glutamyl-meso-2,6-diaminopimeloyl-D-alanyl-D-alanine + ADP + phosphate + H(+) [RHEA:28374]
Member: phospho-N-acetylmuramoyl-pentapeptide-transferase (EC 2.7.8.13). Genes: mraY (NJLHNGOC_13715, A0A365YRN0)
  UDP-N-acetyl-alpha-D-muramoyl-L-alanyl-gamma-D-glutamyl-meso-2,6-diaminopimeloyl-D-alanyl-D-alanine + di-trans,octa-cis-undecaprenyl phosphate = di-trans,octa-cis-undecaprenyl diphospho-N-acetyl-alpha-D-muramoyl-L-alanyl-D-glutamyl-meso-2,6-diaminopimeloyl-D-alanyl-D-alanine + UMP [RHEA:28386]
Member: undecaprenyldiphospho-muramoylpentapeptide beta-N-acetylglucosaminyltransferase (EC 2.4.1.227). Genes: murG (NJLHNGOC_13700, A0A365YR39)
  di-trans,octa-cis-undecaprenyl diphospho-N-acetyl-alpha-D-muramoyl-L-alanyl-D-glutamyl-meso-2,6-diaminopimeloyl-D-alanyl-D-alanine + UDP-N-acetyl-alpha-D-glucosamine = di-trans,octa-cis-undecaprenyl diphospho-[N-acetyl-alpha-D-glucosaminyl-(1->4)]-N-acetyl-alpha-D-muramoyl-L-alanyl-D-glutamyl-meso-2,6-diaminopimeloyl-D-alanyl-D-alanine + UDP + H(+) [RHEA:31227]
Other members. Genes: NJLHNGOC_12585 (A0A365YU15), mviN (NJLHNGOC_02575, A0A365Z0G1)
